Pyrroloquinoline quinone biosynthesis in Acinetobacter nectaris CIP 110549

Class: Cofactor biosynthesis. Proteins placed by automatic annotation (unreviewed entries).

Member: pyrroloquinoline-quinone synthase (EC 1.3.3.11). Genes: pqqC (P256_00635, V2UY02)
  6-(2-amino-2-carboxyethyl)-7,8-dioxo-1,2,3,4,7,8-hexahydroquinoline-2,4-dicarboxylate + 3 O2 = pyrroloquinoline quinone + 2 H2O2 + 2 H2O + H(+) [RHEA:10692]
Member: PqqA peptide cyclase (EC 1.21.98.4). Genes: pqqE (P256_00633, V2TRH4)
  [PQQ precursor protein] + S-adenosyl-L-methionine = E-Y cross-linked-[PQQ precursor protein] + 5'-deoxyadenosine + L-methionine + H(+) [RHEA:56836]
Other members. Genes: pqqD (P256_00634, V2TC30), pqqB (P256_00636, V2TVA6)
